Thiamine diphosphate biosynthesis in Phialophora macrospora

Class: Cofactor biosynthesis. Proteins placed by automatic annotation (unreviewed entries).

Sub-pathway: thiamine diphosphate from thiamine
Step 1 of 1: thiamine diphosphokinase (EC 2.7.6.2). Genes: PV04_10467 (A0A0D2DIT4)
  thiamine + ATP = thiamine diphosphate + AMP + H(+) [RHEA:11576]

Sub-pathway: thiamine phosphate from 4-amino-2-methyl-5-diphosphomethylpyrimidine and 4-methyl-5-(2-phosphoethyl)-thiazole
Step 1 of 1: thiamine phosphate synthase (EC 2.5.1.3); hydroxyethylthiazole kinase (EC 2.7.1.50). Genes: PV04_10891 (A0A0D2CCF5)
  4-methyl-5-(2-phosphooxyethyl)-thiazole + 4-amino-2-methyl-5-(diphosphooxymethyl)pyrimidine + H(+) = thiamine phosphate + diphosphate [RHEA:22328]
  2-[(2R,5Z)-2-carboxy-4-methylthiazol-5(2H)-ylidene]ethyl phosphate + 4-amino-2-methyl-5-(diphosphooxymethyl)pyrimidine + 2 H(+) = thiamine phosphate + CO2 + diphosphate [RHEA:47844]
  2-(2-carboxy-4-methylthiazol-5-yl)ethyl phosphate + 4-amino-2-methyl-5-(diphosphooxymethyl)pyrimidine + 2 H(+) = thiamine phosphate + CO2 + diphosphate [RHEA:47848]
  5-(2-hydroxyethyl)-4-methylthiazole + ATP = 4-methyl-5-(2-phosphooxyethyl)-thiazole + ADP + H(+) [RHEA:24212]
